One subsystem of Gut microbiome atlas model msp_1148, a genome-scale metabolic model of unclassified Bacteroides (metagenomic species pangenome msp_1148): 3 reactions.
The model file names no subsystems; reactions are grouped by the subsystem or pathway that their identifiers have in BiGG, VMH, KEGG or MetaCyc, so a group may be only a fragment of its pathway.

1. 4-Nitrophenyl phosphate phosphohydrolase, EC 3.1.3.1, 3.1.3.2, 3.1.3.41
   H2O + 4-Nitrophenyl phosphate -> Phosphate + H+ + PNP  (cytosol)

2. NADPH:p-benzoquinone oxidoreductase, EC 1.6.5.6, 1.6.5.2
   NADPH + H+ + Chinone -> NADP + Quinol  (cytosol)

3. Nitrile aminohydrolase, EC 3.5.5.1
   2 H2O + Cyanobenzene <-> NH3 + Benzoate  (cytosol)

Subsystem: Aminobenzoate degradation